A KEGG organism pathway
Organism: Lederbergia lenta (Prokaryotes > Bacteria > Bacilli > Lederbergia)
Genes are placed on KEGG's reference pathway by orthology. The organism may not use every step.

[Reaction sequence 1 (genes listed for only part of it)]
1) Tetrahydrofolate <=> 5,10-Methylenetetrahydrofolate. 5,10-Methylenetetrahydrofolate + Glycine + H2O <=> Tetrahydrofolate + L-Serine (R00945, EC 2.1.2.1). Catalysed by glycine hydroxymethyltransferase: glyA (NCTC4824_03880).
2) 5,10-Methylenetetrahydrofolate <=> 5,10-Methenyltetrahydrofolate. 5,10-Methylenetetrahydrofolate + NADP+ <=> 5,10-Methenyltetrahydrofolate + NADPH (R01220, EC 1.5.1.5). Catalysed by methylenetetrahydrofolate dehydrogenase (NADP+) / methenyltetrahydrofolate cyclohydrolase: folD (NCTC4824_01761).
3) 5,10-Methenyltetrahydrofolate <=> 10-Formyltetrahydrofolate. 5,10-Methenyltetrahydrofolate + H2O <=> 10-Formyltetrahydrofolate + H+ (R01655, EC 3.5.4.9). Catalysed by methylenetetrahydrofolate dehydrogenase (NADP+) / methenyltetrahydrofolate cyclohydrolase: folD.
4) 10-Formyltetrahydrofolate <=> Tetrahydrofolate. Reaction R00943. No gene is listed for this step.

[Further reactions]
* L-Cystathionine => L-Cysteine. L-Cystathionine + H2O <=> L-Cysteine + Ammonia + 2-Oxobutanoate (R01001, EC 4.4.1.1). Catalysed by cystathionine gamma-lyase / homocysteine desulfhydrase: mccB (NCTC4824_00046).
* L-Methionine => S-Adenosyl-L-methionine. Orthophosphate + Diphosphate + S-Adenosyl-L-methionine <=> ATP + L-Methionine + H2O (R00177, EC 2.5.1.6). Catalysed by S-adenosylmethionine synthetase: metK (NCTC4824_03180).
* 5-Methyltetrahydrofolate <=> Tetrahydrofolate. 5-Methyltetrahydrofolate + L-Homocysteine <=> Tetrahydrofolate + L-Methionine (R00946, EC 2.1.1.13). Catalysed by methionine synthase / methylenetetrahydrofolate reductase (NADH): yitJ (NCTC4824_01893).
* 5,10-Methylenetetrahydrofolate <=> Dihydrofolate. dUMP + 5,10-Methylenetetrahydrofolate <=> Dihydrofolate + dTMP (R02101, EC 2.1.1.45). Catalysed by thymidylate synthase: thyA2 (NCTC4824_02020).
* Dihydrofolate <=> Tetrahydrofolate. Tetrahydrofolate + NAD+ <=> Dihydrofolate + NADH + H+ (R00936, EC 1.5.1.3). Catalysed by dihydrofolate reductase: dfrD (NCTC4824_02021).
* Dihydrofolate <=> Tetrahydrofolate. Tetrahydrofolate + NADP+ <=> Dihydrofolate + NADPH + H+ (R00939, EC 1.5.1.3). Catalysed by dihydrofolate reductase: dfrD.
* 5,10-Methylenetetrahydrofolate => 5-Methyltetrahydrofolate. 5-Methyltetrahydrofolate + NAD+ <=> 5,10-Methylenetetrahydrofolate + NADH + H+ (R07168, EC 1.5.1.54). Catalysed by methionine synthase / methylenetetrahydrofolate reductase (NADH): yitJ.
* Folinic acid => 5,10-Methenyltetrahydrofolate. ATP + Folinic acid + H+ <=> ADP + Orthophosphate + 5,10-Methenyltetrahydrofolate (R02301, EC 6.3.3.2). Catalysed by 5-formyltetrahydrofolate cyclo-ligase: yqgN (NCTC4824_01706).
* 5,10-Methenyltetrahydrofolate => Tetrahydrofolate. 5'-Phosphoribosylglycinamide + 5,10-Methenyltetrahydrofolate + H2O <=> 5'-Phosphoribosyl-N-formylglycinamide + Tetrahydrofolate (R04326, EC 2.1.2.2). Catalysed by phosphoribosylglycinamide formyltransferase 1: purN (NCTC4824_00910).
* 10-Formyltetrahydrofolate => Tetrahydrofolate. 10-Formyltetrahydrofolate + H2O <=> Formate + Tetrahydrofolate (R00944, EC 3.5.1.10). Catalysed by formyltetrahydrofolate deformylase: purU (NCTC4824_00339).
* 10-Formyltetrahydrofolate <=> Tetrahydrofolate. 10-Formyltetrahydrofolate + 5'-Phosphoribosylglycinamide <=> Tetrahydrofolate + 5'-Phosphoribosyl-N-formylglycinamide (R04325, EC 2.1.2.2). Catalysed by phosphoribosylglycinamide formyltransferase 1: purN.
* 10-Formyltetrahydrofolate <=> Tetrahydrofolate. 10-Formyltetrahydrofolate + 1-(5'-Phosphoribosyl)-5-amino-4-imidazolecarboxamide <=> Tetrahydrofolate + 1-(5'-Phosphoribosyl)-5-formamido-4-imidazolecarboxamide (R04560, EC 2.1.2.3). Catalysed by phosphoribosylaminoimidazolecarboxamide formyltransferase / IMP cyclohydrolase: purH (NCTC4824_00911).
* Folate => Tetrahydrofolate. Tetrahydrofolate + 2 NAD+ <=> Folate + 2 NADH + 2 H+ (R00937, EC 1.5.1.3). Catalysed by dihydrofolate reductase: dfrD.
* Folate => Tetrahydrofolate. Tetrahydrofolate + 2 NADP+ <=> Folate + 2 NADPH + 2 H+ (R00940, EC 1.5.1.3). Catalysed by dihydrofolate reductase: dfrD.
* Folate <=> Dihydrofolate. Dihydrofolate + NAD+ <=> Folate + NADH + H+ (R02235, EC 1.5.1.3). Catalysed by dihydrofolate reductase: dfrD.
* Folate <=> Dihydrofolate. Dihydrofolate + NADP+ <=> Folate + NADPH + H+ (R02236, EC 1.5.1.3). Catalysed by dihydrofolate reductase: dfrD.

[Other genes on the map]
* bfmBC (NCTC4824_01776): dihydrolipoamide dehydrogenase [K00382; EC 1.8.1.4]
* pdhD (NCTC4824_02811): dihydrolipoamide dehydrogenase E3 subunit of both pyruvate dehydrogenase and 2-oxoglutarate dehydrogenase complexes [K00382; EC 1.8.1.4]
* gcvH (NCTC4824_03327): glycine cleavage system protein H [K02437]

Name of this pathway: One carbon pool by folate - Lederbergia lenta
KEGG pathway blen00670
Class: Metabolism > Metabolism of cofactors and vitamins

[Modules complete in this genome]
* Tetrahydrofolate biosynthesis, GTP => THF (M00126)
